Atrazine degradation - Anabaena cylindrica
KEGG pathway acy00791
Organism: Anabaena cylindrica (Prokaryotes > Bacteria > Cyanobacteriota > Anabaena)
Projected from a reference pathway through KEGG orthologs, so not all of it need apply to this organism.
Class: Metabolism > Xenobiotics biodegradation and metabolism

Reactions
* Urea => CO2. Urea + H2O <=> CO2 + 2 Ammonia (R00131, EC 3.5.1.5). Catalysed by urease subunit alpha: Anacy_5568; urease subunit beta: Anacy_5567; urease subunit gamma: Anacy_5566.
* Urea => HCO3-. Urea + 2 H2O <=> HCO3- + 2 Ammonia (R13420, EC 3.5.1.5). Catalysed by urease subunit alpha: Anacy_5568; urease subunit beta: Anacy_5567; urease subunit gamma: Anacy_5566.
* 1-Carboxybiuret => Urea-1,3-dicarboxylate. 1-Carboxybiuret + H2O <=> Urea-1,3-dicarboxylate + Ammonia (R12333, EC 3.5.1.131). Catalysed by 1-carboxybiuret hydrolase: Anacy_4362.
